# Aqcoe7G049200 targets

Organism: Aquilegia coerulea
Source: PlantRegMap
Method: promoter scan with the factor's binding motif, no further support

Genes with the motif in their promoter (293):
Aqcoe0009s0002, Aqcoe0017s0008, Aqcoe0035s0003, Aqcoe0094s0001, Aqcoe0115s0001, Aqcoe1133s0001, Aqcoe1G026200, Aqcoe1G028900, Aqcoe1G033700, Aqcoe1G039600, Aqcoe1G039700, Aqcoe1G046800, Aqcoe1G061700, Aqcoe1G062100, Aqcoe1G081000, Aqcoe1G084900, Aqcoe1G085000, Aqcoe1G092000, Aqcoe1G093400, Aqcoe1G093500, Aqcoe1G096200, Aqcoe1G097500, Aqcoe1G105600, Aqcoe1G120500, Aqcoe1G126800,
Aqcoe1G131300, Aqcoe1G138300, Aqcoe1G138400, Aqcoe1G139400, Aqcoe1G139700, Aqcoe1G151700, Aqcoe1G162200, Aqcoe1G164000, Aqcoe1G193300, Aqcoe1G201800, Aqcoe1G204700, Aqcoe1G219600, Aqcoe1G224300, Aqcoe1G253700, Aqcoe1G258200, Aqcoe1G264600, Aqcoe1G264700, Aqcoe1G275800, Aqcoe1G275900, Aqcoe1G312600, Aqcoe1G315600, Aqcoe1G322100, Aqcoe1G335300, Aqcoe1G357900, Aqcoe1G360800,
Aqcoe1G361100, Aqcoe1G385800, Aqcoe1G396900, Aqcoe1G400500, Aqcoe1G420100, Aqcoe1G437900, Aqcoe1G443200, Aqcoe1G465700, Aqcoe1G473800, Aqcoe1G493200, Aqcoe1G497700, Aqcoe1G497900, Aqcoe2G014100, Aqcoe2G020600, Aqcoe2G041500, Aqcoe2G076600, Aqcoe2G080900, Aqcoe2G092600, Aqcoe2G093400, Aqcoe2G097700, Aqcoe2G100500, Aqcoe2G115300, Aqcoe2G145000, Aqcoe2G156000, Aqcoe2G166800,
Aqcoe2G221600, Aqcoe2G227500, Aqcoe2G229000, Aqcoe2G230000, Aqcoe2G239300, Aqcoe2G250600, Aqcoe2G256700, Aqcoe2G277700, Aqcoe2G298500, Aqcoe2G300900, Aqcoe2G308200, Aqcoe2G349800, Aqcoe2G375800, Aqcoe2G378700, Aqcoe2G385100, Aqcoe2G397900, Aqcoe2G433400, Aqcoe3G003800, Aqcoe3G008800, Aqcoe3G021400, Aqcoe3G024500, Aqcoe3G027300, Aqcoe3G039100, Aqcoe3G039800, Aqcoe3G059400,
Aqcoe3G061600, Aqcoe3G061700, Aqcoe3G090700, Aqcoe3G093700, Aqcoe3G099900, Aqcoe3G105500, Aqcoe3G108400, Aqcoe3G115400, Aqcoe3G130600, Aqcoe3G150000, Aqcoe3G167700, Aqcoe3G167800, Aqcoe3G192700, Aqcoe3G199400, Aqcoe3G201700, Aqcoe3G229700, Aqcoe3G243200, Aqcoe3G278200, Aqcoe3G292400, Aqcoe3G301900, Aqcoe3G320900, Aqcoe3G336300, Aqcoe3G361900, Aqcoe3G368200, Aqcoe3G374300,
Aqcoe3G376500, Aqcoe3G377400, Aqcoe3G395100, Aqcoe3G400300, Aqcoe3G409500, Aqcoe3G411300, Aqcoe3G422600, Aqcoe3G434700, Aqcoe4G007300, Aqcoe4G021400, Aqcoe4G022300, Aqcoe4G031300, Aqcoe4G032500, Aqcoe4G055100, Aqcoe4G072000, Aqcoe4G085000, Aqcoe4G125600, Aqcoe4G135200, Aqcoe4G135700, Aqcoe4G138400, Aqcoe4G138500, Aqcoe4G140200, Aqcoe4G191500, Aqcoe4G218300, Aqcoe4G234700,
Aqcoe4G238900, Aqcoe4G245900, Aqcoe4G251000, Aqcoe4G263100, Aqcoe4G284100, Aqcoe4G290000, Aqcoe4G302600, Aqcoe4G305900, Aqcoe4G311800, Aqcoe5G002600, Aqcoe5G004000, Aqcoe5G004500, Aqcoe5G006300, Aqcoe5G009600, Aqcoe5G013300, Aqcoe5G015200, Aqcoe5G015300, Aqcoe5G015700, Aqcoe5G015800, Aqcoe5G016200, Aqcoe5G017100, Aqcoe5G021100, Aqcoe5G033400, Aqcoe5G042200, Aqcoe5G046500,
Aqcoe5G049100, Aqcoe5G058300, Aqcoe5G062100, Aqcoe5G073800, Aqcoe5G101100, Aqcoe5G105900, Aqcoe5G107600, Aqcoe5G109800, Aqcoe5G125200, Aqcoe5G126100, Aqcoe5G144800, Aqcoe5G151800, Aqcoe5G186200, Aqcoe5G206400, Aqcoe5G210700, Aqcoe5G214100, Aqcoe5G238700, Aqcoe5G248000, Aqcoe5G250500, Aqcoe5G252800, Aqcoe5G264500, Aqcoe5G295800, Aqcoe5G298700, Aqcoe5G310200, Aqcoe5G332200,
Aqcoe5G350000, Aqcoe5G352800, Aqcoe5G386800, Aqcoe5G396600, Aqcoe5G397500, Aqcoe5G398300, Aqcoe5G418100, Aqcoe5G422500, Aqcoe5G425400, Aqcoe5G439100, Aqcoe5G439700, Aqcoe5G439800, Aqcoe5G449300, Aqcoe5G454200, Aqcoe5G468900, Aqcoe6G005600, Aqcoe6G005700, Aqcoe6G020500, Aqcoe6G026500, Aqcoe6G041600, Aqcoe6G048200, Aqcoe6G071700, Aqcoe6G090900, Aqcoe6G093600, Aqcoe6G094200,
Aqcoe6G095500, Aqcoe6G095600, Aqcoe6G103200, Aqcoe6G112100, Aqcoe6G127300, Aqcoe6G128700, Aqcoe6G133500, Aqcoe6G140900, Aqcoe6G164300, Aqcoe6G165600, Aqcoe6G169300, Aqcoe6G210300, Aqcoe6G213200, Aqcoe6G235700, Aqcoe6G238000, Aqcoe6G243300, Aqcoe6G257600, Aqcoe6G257800, Aqcoe6G264600, Aqcoe6G276100, Aqcoe6G279900, Aqcoe6G289300, Aqcoe6G306300, Aqcoe6G307700, Aqcoe6G309500,
Aqcoe6G309600, Aqcoe6G316200, Aqcoe6G316500, Aqcoe7G004200, Aqcoe7G004300, Aqcoe7G012200, Aqcoe7G020700, Aqcoe7G029300, Aqcoe7G034300, Aqcoe7G035800, Aqcoe7G037300, Aqcoe7G064200, Aqcoe7G064800, Aqcoe7G064900, Aqcoe7G069700, Aqcoe7G069800, Aqcoe7G077400, Aqcoe7G079100, Aqcoe7G081300, Aqcoe7G094900, Aqcoe7G095000, Aqcoe7G106600, Aqcoe7G112400, Aqcoe7G135400, Aqcoe7G136200,
Aqcoe7G141500, Aqcoe7G144900, Aqcoe7G167200, Aqcoe7G179900, Aqcoe7G233800, Aqcoe7G237400, Aqcoe7G263200, Aqcoe7G266100, Aqcoe7G295000, Aqcoe7G318100, Aqcoe7G323600, Aqcoe7G343100, Aqcoe7G365800, Aqcoe7G371800, Aqcoe7G392500, Aqcoe7G409300, Aqcoe7G412100, Aqcoe7G412200
